Leptospira interrogans Ballico

Carbohydrate-active enzymes of this genome, by CAZy family (locus or protein name [GenBank protein]).
Taxonomy ID: 173
Lineage: cellular organisms; Bacteria; Pseudomonadati; Spirochaetota; Leptospiria; Leptospirales; Leptospiraceae; Leptospira
Glycoside Hydrolases (GH) in 15 proteins; GlycosylTransferases (GT) in 50 proteins; Carbohydrate Esterases (CE) in 1 proteins; Carbohydrate-Binding Modules (CBM) in 6 proteins

GH3 (1): LIAUS_07755 [XMB54011.1]
GH5 (1): LIAUS_18930 [XMB56181.1]
GH13 (1): LIAUS_12120 [XMB54857.1]
GH18 (3): LIAUS_15690 [XMB55548.1]; LIAUS_09215 [XMB54292.1]; LIAUS_17575 [XMB55914.1]
GH23 (2): LIAUS_14755 [XMB55365.1]; LIAUS_19220 [XMB56238.1]
GH25 (1): LIAUS_12935 [XMB55014.1]
GH31 (1): LIAUS_12710 [XMB54969.1]
GH36 (1): LIAUS_12600 [XMB54947.1]
GH42 (1): LIAUS_00160 [XMB52551.1]
GH102 (1): LIAUS_16380 [XMB55678.1]
GH171 (2): LIAUS_15680 [XMB55546.1]; LIAUS_10025 [XMB54452.1]
GT2 (15): LIAUS_07200 [XMB53902.1]; LIAUS_10165 [XMB54477.1]; LIAUS_09745 [XMB54398.1]; LIAUS_11310 [XMB54697.1]; LIAUS_10250 [XMB54494.1]; LIAUS_12815 [XMB54990.1]; LIAUS_15325 [XMB55475.1]; LIAUS_11275 [XMB54690.1]; LIAUS_11315 [XMB54698.1]; LIAUS_11270 [XMB54689.1]; LIAUS_02255 [XMB52948.1]; LIAUS_15390 [XMB55488.1]; LIAUS_13145 [XMB55055.1]; LIAUS_11630 [XMB54761.1]; LIAUS_11280 [XMB54691.1]
GT2+GT2 (1): LIAUS_11305 [XMB54696.1]
GT4 (11): LIAUS_02835 [XMB53063.1]; LIAUS_17465 [XMB55892.1]; LIAUS_03020 [XMB53100.1]; LIAUS_18775 [XMB56150.1]; LIAUS_09380 [XMB54325.1]; LIAUS_01010 [XMB52713.1]; LIAUS_01005 [XMB52712.1]; LIAUS_11380 [XMB54711.1]; LIAUS_11360 [XMB54707.1]; LIAUS_08790 [XMB54210.1]; LIAUS_01015 [XMB52714.1]
GT9 (2): LIAUS_07280 [XMB53918.1]; LIAUS_09375 [XMB54324.1]
GT19 (1): LIAUS_04260 [XMB53332.1]
GT26 (1): LIAUS_10185 [XMB54481.1]
GT28 (1): LIAUS_09925 [XMB54432.1]
GT30 (1): LIAUS_12075 [XMB54848.1]
GT51 (6): LIAUS_04055 [XMB53294.1]; LIAUS_05495 [XMB53569.1]; LIAUS_16500 [XMB55702.1]; LIAUS_13970 [XMB55214.1]; LIAUS_02610 [XMB53019.1]; LIAUS_09305 [XMB54310.1]
GT89 (2): LIAUS_10230 [XMB54490.1]; LIAUS_18265 [XMB56049.1]
GT119 (2): LIAUS_09930 [XMB54433.1]; LIAUS_06445 [XMB53752.1]
GT121 (2): LIAUS_09385 [XMB54326.1]; LIAUS_09750 [XMB54399.1]
GTnc (5): LIAUS_11405 [XMB54716.1]; LIAUS_18770 [XMB56149.1]; LIAUS_11340 [XMB54703.1]; LIAUS_11330 [XMB54701.1]; LIAUS_11495 [XMB54734.1]
CE11 (1): LIAUS_08820 [XMB54216.1]
CBM50 (4): LIAUS_17290 [XMB55858.1]; LIAUS_08515 [XMB54157.1]; LIAUS_04690 [XMB53413.1]; LIAUS_01320 [XMB52772.1]
CBM50+CBM50 (1): LIAUS_04045 [XMB53292.1]
CBMnc (1): LIAUS_10535 [XMB54549.1]